AMP biosynthesis via de novo pathway in Candidatus Desulfovibrio trichonymphae

Class: Purine metabolism. Proteins placed by automatic annotation (unreviewed entries).

Sub-pathway: AMP from IMP
Step 1 of 2: adenylosuccinate synthase (EC 6.3.4.4). Genes: purA (RSDT_1024, A0A1J1E502)
  IMP + L-aspartate + GTP = N(6)-(1,2-dicarboxyethyl)-AMP + GDP + phosphate + 2 H(+) [RHEA:15753]
Step 2 of 2: adenylosuccinate lyase (EC 4.3.2.2). Genes: purB (RSDT_0026, A0A1J1DNX8)
  (2S)-2-[5-amino-1-(5-phospho-beta-D-ribosyl)imidazole-4-carboxamido]succinate = 5-amino-1-(5-phospho-beta-D-ribosyl)imidazole-4-carboxamide + fumarate [RHEA:23920]
  N(6)-(1,2-dicarboxyethyl)-AMP = fumarate + AMP [RHEA:16853]
